Pathway: Phenazine biosynthesis - Dactylosporangium aurantiacum
KEGG pathway daur00405
Organism: Dactylosporangium aurantiacum (Prokaryotes > Bacteria > Actinomycetota > Dactylosporangium)
Derived from the reference map by orthology, which does not show that the pathway is active here.
Class: Metabolism > Biosynthesis of other secondary metabolites

Reactions
* Chorismate => 2-Amino-2-deoxyisochorismate. 2-Amino-2-deoxyisochorismate + L-Glutamate <=> Chorismate + L-Glutamine (R08956, EC 2.6.1.86). Catalysed by 2-amino-4-deoxychorismate synthase: Daura_10410.
* (5S,6S)-6-Amino-5-hydroxycyclohexa-1,3-diene-1-carboxylate <=> (1R,6S)-6-Amino-5-oxocyclohex-2-ene-1-carboxylate (R09707, EC 5.3.3.17). Catalysed by trans-2,3-dihydro-3-hydroxyanthranilate isomerase: Daura_03570.
* Chorismate => Anthranilate. Chorismate + L-Glutamine <=> Anthranilate + Pyruvate + L-Glutamate (R00986, EC 4.1.3.27). Catalysed by anthranilate synthase component I: Daura_42380.
